ibuprofen pharmacodynamics pathway
Ictidomys tridecemlineatus, Rat Genome Database Pathway Ontology annotations

The pathway of ibuprofen-target interaction and of the biochemical or physiological responses to drug. Ibuprofen is an inhibitor of cyclooxygenase enzymes used in the treatment of pain and inflammation. Genetic variations can cause differences in the response of the organism to the drug.

Identifier: PW:0001470
Parent terms: is a ibuprofen drug pathway
Evidence codes: ISO sequence orthology

Genes annotated directly: ISO from SMPDB (33):
- Alox12b (arachidonate 12-lipoxygenase, 12R type)
- Alox15 (arachidonate 15-lipoxygenase)
- Alox15b (arachidonate 15-lipoxygenase type B)
- Alox5 (arachidonate 5-lipoxygenase)
- Cbr1 (carbonyl reductase 1)
- Cyp2e1 (cytochrome P450 family 2 subfamily E member 1)
- Cyp2j2 (cytochrome P450 family 2 subfamily J member 2)
- Cyp2u1 (cytochrome P450 family 2 subfamily U member 1)
- Dnajb11 (DnaJ heat shock protein family (Hsp40) member B11)
- Ephx2 (epoxide hydrolase 2)
- Erp29 (endoplasmic reticulum protein 29)
- Ggt1 (gamma-glutamyltransferase 1)
- Gpx1 (glutathione peroxidase 1)
- Hsp90b1 (heat shock protein 90 beta family member 1)
- Hspa5 (heat shock protein family A (Hsp70) member 5)
- Hyou1 (hypoxia up-regulated 1)
- Lta4h (leukotriene A4 hydrolase)
- Ltc4s (leukotriene C4 synthase)
- Pdia2 (protein disulfide isomerase family A member 2)
- Pdia4 (protein disulfide isomerase family A member 4)
- Pdia6 (protein disulfide isomerase family A member 6)
- Pla2g4b (phospholipase A2 group IVB)
- Ppib (peptidylprolyl isomerase B)
- Prxl2b (peroxiredoxin like 2B)
- Ptgds (prostaglandin D2 synthase)
- Ptges (prostaglandin E synthase)
- Ptgis (prostaglandin I2 synthase)
- Ptgs1 (prostaglandin-endoperoxide synthase 1)
- Ptgs2 (prostaglandin-endoperoxide synthase 2)
- Sdf2l1 (stromal cell derived factor 2 like 1)
- Slc22a6 (solute carrier family 22 member 6)
- Slc22a8 (solute carrier family 22 member 8)
- Tbxas1 (thromboxane A synthase 1)
